Protein glycosylation in Ascaris lumbricoides

Class: Protein modification. Proteins placed by automatic annotation (unreviewed entries).

Member: alpha-1,3-mannosyl-glycoprotein 2-beta-N-acetylglucosaminyltransferase (EC 2.4.1.101). Genes: A0A0M3HJ04, A0A0M3HVZ0, A0A0M3I5E2, A0A0M3IDU4, A0A0M3IKS3
  N(4)-(alpha-D-Man-(1->3)-[alpha-D-Man-(1->3)-[alpha-D-Man-(1->6)]-alpha-D-Man-(1->6)]-beta-D-Man-(1->4)-beta-D-GlcNAc-(1->4)-beta-D-GlcNAc)-L-asparaginyl-[protein] (N-glucan mannose isomer 5A1,2) + UDP-N-acetyl-alpha-D-glucosamine = N(4)-{beta-D-GlcNAc-(1->2)-alpha-D-Man-(1->3)-[alpha-D-Man-(1->3)-[alpha-D-Man-(1->6)]-alpha-D-Man-(1->6)]-beta-D-Man-(1->4)-beta-D-GlcNAc-(1->4)-beta-D-GlcNAc}-L-asparaginyl-[protein] + UDP + H(+) [RHEA:11456]
Member: alpha-1,6-mannosyl-glycoprotein 2-beta-N-acetylglucosaminyltransferase (EC 2.4.1.143). Genes: A0A0M3I0B0
  an N(4)-{beta-D-GlcNAc-(1->2)-alpha-D-Man-(1->3)-[alpha-D-Man-(1->6)]-beta-D-Man-(1->4)-beta-D-GlcNAc-(1->4)-beta-D-GlcNAc}-L-asparaginyl-[protein] + UDP-N-acetyl-alpha-D-glucosamine = N(4)-{beta-D-GlcNAc-(1->2)-alpha-D-Man-(1->3)-[beta-D-GlcNAc-(1->2)-alpha-D-Man-(1->6)]-beta-D-Man-(1->4)-beta-D-GlcNAc-(1->4)-beta-D-GlcNAc}-L-asparaginyl-[protein] + UDP + H(+) [RHEA:12941]
Member: UDP-N-acetylglucosamine--dolichyl-phosphate N-acetylglucosaminephosphotransferase (EC 2.7.8.15). Genes: A0A0M3INM1
  a di-trans,poly-cis-dolichyl phosphate + UDP-N-acetyl-alpha-D-glucosamine = an N-acetyl-alpha-D-glucosaminyl-diphospho-di-trans,poly-cis-dolichol + UMP [RHEA:13289]
Member: dolichyl-phosphate beta-D-mannosyltransferase (EC 2.4.1.83). Genes: A0A0M3IRJ3
  a di-trans,poly-cis-dolichyl phosphate + GDP-alpha-D-mannose = a di-trans,poly-cis-dolichyl beta-D-mannosyl phosphate + GDP [RHEA:21184]
Member: dolichyl-diphosphooligosaccharide--protein glycotransferase (EC 2.4.99.18). Genes: A0A0M3I421
  a di-trans,poly-cis-dolichyl diphosphooligosaccharide + L-asparaginyl-[protein] = N(4)-(oligosaccharide-(1->4)-N-acetyl-beta-D-glucosaminyl-(1->4)-N-acetyl-beta-D-glucosaminyl)-L-asparaginyl-[protein] + a di-trans,poly-cis-dolichyl diphosphate + H(+) [RHEA:22980]
Member: galactosylgalactosylxylosylprotein 3-beta-glucuronosyltransferase (EC 2.4.1.135). Genes: A0A0M3HYJ9, A0A0M3HYR6, A0A0M3HZJ3, A0A0M3I3A5, A0A0M3IFC3, A0A0M3II74, A0A0M3ITI3
  3-O-(beta-D-galactosyl-(1->3)-beta-D-galactosyl-(1->4)-beta-D-xylosyl)-L-seryl-[protein] + UDP-alpha-D-glucuronate = 3-O-(beta-D-GlcA-(1->3)-beta-D-Gal-(1->3)-beta-D-Gal-(1->4)-beta-D-Xyl)-L-seryl-[protein] + UDP + H(+) [RHEA:24168]
Member: GDP-Man:Man2GlcNAc2-PP-dolichol alpha-1,6-mannosyltransferase (EC 2.4.1.257); GDP-Man:Man1GlcNAc2-PP-dolichol alpha-1,3-mannosyltransferase (EC 2.4.1.132). Genes: A0A0M3HVZ7, A0A0M3I7Q2
  an alpha-D-Man-(1->3)-beta-D-Man-(1->4)-beta-D-GlcNAc-(1->4)-alpha-D-GlcNAc-diphospho-di-trans,poly-cis-dolichol + GDP-alpha-D-mannose = an alpha-D-Man-(1->3)-[alpha-D-Man-(1->6)]-beta-D-Man-(1->4)-beta-D-GlcNAc-(1->4)-alpha-D-GlcNAc-diphospho-di-trans,poly-cis-dolichol + GDP + H(+) [RHEA:29519]
  a beta-D-Man-(1->4)-beta-D-GlcNAc-(1->4)-alpha-D-GlcNAc-diphospho-di-trans,poly-cis-dolichol + GDP-alpha-D-mannose = an alpha-D-Man-(1->3)-beta-D-Man-(1->4)-beta-D-GlcNAc-(1->4)-alpha-D-GlcNAc-diphospho-di-trans,poly-cis-dolichol + GDP + H(+) [RHEA:29515]
Member: polypeptide N-acetylgalactosaminyltransferase (EC 2.4.1.41). Genes: A0A0M3I995
  L-threonyl-[protein] + UDP-N-acetyl-alpha-D-galactosamine = a 3-O-[N-acetyl-alpha-D-galactosaminyl]-L-threonyl-[protein] + UDP + H(+) [RHEA:52424]
  L-seryl-[protein] + UDP-N-acetyl-alpha-D-galactosamine = a 3-O-[N-acetyl-alpha-D-galactosaminyl]-L-seryl-[protein] + UDP + H(+) [RHEA:23956]
Member: ditrans,polycis-polyprenyl diphosphate synthase [(2E,6E)-farnesyl diphosphate specific] (EC 2.5.1.87). Genes: A0A0M3IFC5
  n isopentenyl diphosphate + (2E,6E)-farnesyl diphosphate = a di-trans,poly-cis-polyprenyl diphosphate + n diphosphate [RHEA:53008]
Member: dolichyl-phosphate-mannose--protein mannosyltransferase (EC 2.4.1.109). Genes: A0A0M3IP41
  a di-trans,poly-cis-dolichyl beta-D-mannosyl phosphate + L-threonyl-[protein] = 3-O-(alpha-D-mannosyl)-L-threonyl-[protein] + a di-trans,poly-cis-dolichyl phosphate + H(+) [RHEA:53396]
  a di-trans,poly-cis-dolichyl beta-D-mannosyl phosphate + L-seryl-[protein] = 3-O-(alpha-D-mannosyl)-L-seryl-[protein] + a di-trans,poly-cis-dolichyl phosphate + H(+) [RHEA:17377]
Member: peptide-O-fucosyltransferase (EC 2.4.1.221). Genes: A0A0M3ICT6
  L-threonyl-[protein] + GDP-beta-L-fucose = 3-O-(alpha-L-fucosyl)-L-threonyl-[protein] + GDP + H(+) [RHEA:70491]
  L-seryl-[protein] + GDP-beta-L-fucose = 3-O-(alpha-L-fucosyl)-L-seryl-[protein] + GDP + H(+) [RHEA:63644]
Member: polyprenal reductase (EC 1.3.1.94). Genes: A0A0M3HTK9
  a di-trans,poly-cis-dolichal + NADP(+) = a di-trans,poly-cis-polyprenal + NADPH + H(+) [RHEA:80727]
Other members. Genes: A0A0M3HMN6, A0A0M3HPA6, A0A0M3HPN1, A0A0M3HT93, A0A0M3HTK8, A0A0M3HWY2, A0A0M3I0F3, A0A0M3I2V2, A0A0M3I5V7, A0A0M3I6K6, A0A0M3I6X0, A0A0M3I8G9, A0A0M3I9B0, A0A0M3IAL2, A0A0M3IAZ5, A0A0M3IBF2, A0A0M3IBU0, A0A0M3ICT9, A0A0M3IEI2, A0A0M3IHJ0, A0A0M3II28, A0A0M3IJZ7, A0A0M3INF1, A0A0M3IPI1, A0A0M3IR54
